Organism: Methylomagnum ishizawai. Proteins placed by automatic annotation (unreviewed entries).

Sub-pathway: heme O from protoheme
Step 1 of 1: heme o synthase (EC 2.5.1.141). Genes: cyoE (SAMN02949497_1538, A0A1Y6CU96)
  heme b + (2E,6E)-farnesyl diphosphate + H2O = Fe(II)-heme o + diphosphate [RHEA:28070]

Pathway: heme O biosynthesis (porphyrin-containing compound metabolism) in Methylomagnum ishizawai.
